# Redox homeostasis > chloroplast redox homeostasis > Z-type thioredoxin

Organism: Ostreococcus lucimarinus
Source: MapMan bin assignment (Mercator4 X4, Ensembl Plants 39)

Genes assigned to this bin (1):
- OSTLU_37354 (hypothetical protein)

Identifier: 10.5.9
Parent bin: Redox homeostasis > chloroplast redox homeostasis
